Organism: Pseudoalteromonas ulvae. Proteins placed by automatic annotation (unreviewed entries).

Sub-pathway: precorrin-2 from uroporphyrinogen III
Step 1 of 1: uroporphyrinogen-III C-methyltransferase (EC 2.1.1.107); precorrin-2 dehydrogenase (EC 1.3.1.76); sirohydrochlorin ferrochelatase (EC 4.99.1.4). Genes: cysG (B1199_19870, A0A244CL43)
  uroporphyrinogen III + 2 S-adenosyl-L-methionine = precorrin-2 + 2 S-adenosyl-L-homocysteine + H(+) [RHEA:32459]
  precorrin-2 + NAD(+) = sirohydrochlorin + NADH + 2 H(+) [RHEA:15613]
  siroheme + 2 H(+) = sirohydrochlorin + Fe(2+) [RHEA:24360]

Pathway: siroheme biosynthesis (porphyrin-containing compound metabolism) in Pseudoalteromonas ulvae.
